Organism: Alternaria atra. Proteins placed by automatic annotation (unreviewed entries).

Sub-pathway: D-ribose 5-phosphate from beta-D-ribopyranose
Step 2 of 2: ribokinase (EC 2.7.1.15). Genes: ALTATR162_LOCUS5728 (A0A8J2I1X0)
  D-ribose + ATP = D-ribose 5-phosphate + ADP + H(+) [RHEA:13697]

Pathway: D-ribose degradation (carbohydrate metabolism) in Alternaria atra.
